Redox homeostasis > tocopherol biosynthesis > homogentisate phytyltransferase (VTE2/HPT)
Lonicera japonica, MapMan bin assignment (PLAZA 5.0)

Identifier: 10.6.3
Parent bin: Redox homeostasis > tocopherol biosynthesis

Genes assigned to this bin (1):
- Lju50A8G4
